EMBL GEMs Salegentibacter echinorum DSM 24579: Amino acids and related molecules
Organism: Salegentibacter echinorum DSM 24579
10 reactions and 6 genes.
The model file names no subsystems; reactions are grouped by the subsystem or pathway that their identifiers have in BiGG, VMH, KEGG or MetaCyc, so a group may be only a fragment of its pathway.

1. Dihydroxy acid dehydratase  2 3 dihydroxy 3 methylpentanoate (DHAD3)
   (R)-2,3-Dihydroxy-3-methylpentanoate => H2O + R 2 Oxo 3 methylpentanoate  (cytosol)

2. Isoleucine dehydrogenase (ILEDHr), EC 1.4.1.20, 1.4.1.9
   H2O + L-Isoleucine + Nicotinamide adenine dinucleotide <=> H+ + Nicotinamide adenine dinucleotide - reduced + Ammonium + R 2 Oxo 3 methylpentanoate  (cytosol)
   Genes: WP_072881135.1

3. Imidazole glycerol 3 phosphate synthase (IG3PS_1), EC 2.4.2.-, 4.1.3.-, 4.3.2.
   L-Glutamine + 5-[(5-phospho-1-deoxyribulos-1-ylamino)methylideneamino]-1-(5-phosphoribosyl)imidazole-4-carboxamide => 5-Amino-1-(5-Phospho-D-ribosyl)imidazole-4-carboxamide + D-erythro-1-(Imidazol-4-yl)glycerol 3-phosphate + L-Glutamate + 2 H+  (cytosol)
   Genes: WP_072880266.1

4. Imidazolonepropionase (IZPN_1), EC 3.5.2, 3.5.2.7
   H2O + 4-Imidazolone-5-propanoate => N-Formimidoyl-L-glutamate  (cytosol)
   Genes: WP_072876730.1

5. Methylmalonate semialdehyde dehydrogenase  acylating (MMSDHir)
   Coenzyme A + Nicotinamide adenine dinucleotide + S Methylmalonate semialdehyde => CO2 + Nicotinamide adenine dinucleotide - reduced + Propanoyl-CoA  (cytosol)

6. Ornithine carbamoyltransferase (OCBT_1), EC 2.1.3.3
   Carbamoyl phosphate + L Ornithine <=> L-Citrulline + H+ + Phosphate  (cytosol)
   Genes: WP_072877903.1

7. O succinylhomoserine lyase  methanethiol (SHSL3), EC 4.2.99.9
   O-Succinyl-L-homoserine + Methanethiol => H+ + L-Methionine + Succinate  (cytosol)

8. L methionine S oxide reductase  H2O2 (METSR_S2)
   Hydrogen peroxide + L-Methionine => H2O + L Methionine S oxide  (cytosol)
   Genes: WP_072881888.1

9. L methionine S oxide reductase  trdrd (METSR_S1), EC 1.8.4.13, 1.8.4.14
   Reduced thioredoxin + L Methionine S oxide => H2O + L-Methionine + Oxidized thioredoxin  (cytosol)
   Genes: WP_072881888.1

10. Tryptophanase  L cysteine (TRPAS1), EC 4.4.1.1, 4.4.1.28, 4.4.1.8
   L-Cysteine + H2O => H+ + Hydrogen sulfide + Ammonium + Pyruvate  (cytosol)
   Genes: WP_072881645.1